XMP biosynthesis via salvage pathway in Streptococcus ovuberis

Class: Purine metabolism. Proteins placed by automatic annotation (unreviewed entries).

Sub-pathway: XMP from xanthine
Step 1 of 1: xanthine phosphoribosyltransferase (EC 2.4.2.22). Genes: xpt (HF992_04035, A0A7X6MX62)
  XMP + diphosphate = xanthine + 5-phospho-alpha-D-ribose 1-diphosphate [RHEA:10800]
